Organism: Gossypium hirsutum
Source: MapMan bin assignment (PLAZA 5.0)

Genes assigned to this bin (2):
- Gohir.A05G253000
- Gohir.D05G254900

MapMan bin: RNA processing > organelle machinery > pre-mRNA splicing > mitochondrial RNA splicing > splicing factor (MID1)
Identifier: 16.11.4.2.4
Parent bin: RNA processing > organelle machinery > pre-mRNA splicing > mitochondrial RNA splicing
